Organism: Elaeis guineensis
Source: MapMan bin assignment (PLAZA 5.0)

Genes assigned to this bin (3):
- p5.00_sc08801_p0001
- p5.00_sc00047_p0056
- p5.00_sc00106_p0009

MapMan bin: Cytoskeleton organisation > cytoskeleton-plasma membrane-cell wall interface > integrin-like protein (AT14a)
Identifier: 20.6.1
Parent bin: Cytoskeleton organisation > cytoskeleton-plasma membrane-cell wall interface
